# 676789274 targets

Organism: Sisymbrium irio
Source: PlantRegMap
Method: promoter motif matches that lie in conserved elements or pass the FunTFBS conservation filter

Targets with a functional binding site (FunTFBS) (255):
676707930, 676708228, 676709028, 676709508, 676710812, 676710822, 676712266, 676713042, 676713142, 676713206, 676714340, 676714392, 676714700, 676714994, 676716072, 676716628, 676717006, 676717308, 676717364, 676717706, 676717708, 676717852, 676718024, 676718122, 676718798,
676719172, 676719322, 676719496, 676719504, 676719524, 676719526, 676720238, 676720352, 676720494, 676720750, 676720874, 676720958, 676721280, 676721282, 676721392, 676721408, 676721558, 676721566, 676721594, 676722894, 676723126, 676723708, 676724092, 676724192, 676724710,
676724758, 676724768, 676725190, 676725276, 676725278, 676725372, 676725476, 676725630, 676725896, 676725994, 676726052, 676726660, 676726682, 676726688, 676726940, 676726942, 676727006, 676727230, 676727254, 676727564, 676727886, 676728544, 676729162, 676729204, 676729294,
676729322, 676730946, 676731242, 676731324, 676732488, 676732698, 676732754, 676732756, 676733556, 676733558, 676734536, 676734672, 676734674, 676734734, 676734786, 676734994, 676735126, 676735422, 676735424, 676735480, 676736874, 676737416, 676738180, 676739634, 676739926,
676740072, 676740074, 676740652, 676740656, 676740666, 676740682, 676742204, 676742322, 676742886, 676743188, 676743590, 676744084, 676744690, 676744696, 676744842, 676745064, 676745768, 676746166, 676746674, 676746728, 676746730, 676747200, 676747212, 676748514, 676748658,
676748816, 676748932, 676748948, 676749244, 676749560, 676750068, 676750584, 676751090, 676751112, 676751316, 676751562, 676751942, 676752212, 676752306, 676752512, 676752548, 676752674, 676753148, 676753150, 676753230, 676753464, 676753478, 676753642, 676753720, 676754100,
676754102, 676754324, 676754326, 676755506, 676755814, 676755860, 676756068, 676756212, 676756438, 676756554, 676756590, 676756740, 676757312, 676757364, 676757550, 676757846, 676758214, 676758380, 676760720, 676760758, 676761054, 676761110, 676761272, 676761294, 676761480,
676763262, 676763264, 676763418, 676763420, 676763666, 676763688, 676764994, 676764996, 676765102, 676765564, 676765760, 676765900, 676766890, 676766908, 676768788, 676770256, 676770600, 676770688, 676771536, 676771782, 676772816, 676773860, 676774056, 676774076, 676774320,
676774506, 676774530, 676776704, 676776910, 676777600, 676777736, 676777806, 676777828, 676778376, 676778544, 676778546, 676779150, 676779192, 676779368, 676780062, 676780064, 676780820, 676780892, 676781050, 676781214, 676781690, 676781794, 676782124, 676782336, 676782910,
676783068, 676783698, 676784132, 676784402, 676784512, 676785290, 676785646, 676785648, 676785698, 676785942, 676786380, 676787896, 676789072, 676789074, 676789244, 676789340, 676789342, 676789414, 676789716, 676790032, 676791072, 676791074, 676791448, 676791452, 676791472,
676791494, 676792320, 676792756, 676793010, 676793418

Targets with a motif in a conserved element (444):
676708340, 676708348, 676708350, 676708410, 676708482, 676708504, 676708858, 676709032, 676709084, 676709178, 676709180, 676709252, 676709304, 676709306, 676709312, 676709314, 676709632, 676709634, 676709844, 676709886, 676709950, 676710888, 676710934, 676711178, 676711744,
676711774, 676711976, 676713182, 676713224, 676713248, 676713318, 676713936, 676714166, 676714342, 676714818, 676714894, 676715244, 676715388, 676715398, 676715548, 676715924, 676716898, 676717160, 676717276, 676717284, 676717328, 676717824, 676717826, 676717988, 676718278,
676718744, 676718962, 676719100, 676719318, 676719476, 676719512, 676720680, 676720868, 676721034, 676721088, 676721118, 676721130, 676721158, 676721222, 676721234, 676721322, 676721388, 676721390, 676721544, 676721564, 676722088, 676722156, 676722192, 676722918, 676723066,
676723342, 676723430, 676723432, 676724230, 676724236, 676724440, 676724534, 676724630, 676724958, 676725352, 676725356, 676725508, 676725514, 676725534, 676725812, 676725988, 676725992, 676726614, 676726626, 676726998, 676727020, 676727110, 676727220, 676727272, 676727512,
676727516, 676727562, 676727578, 676727640, 676727830, 676728232, 676728258, 676728294, 676728368, 676728404, 676728452, 676728468, 676728568, 676728630, 676729064, 676729258, 676729366, 676729464, 676729466, 676729550, 676729746, 676729796, 676730022, 676730076, 676730084,
676730138, 676730620, 676730658, 676730902, 676730974, 676730976, 676730982, 676731004, 676731138, 676731172, 676731174, 676731344, 676732384, 676732460, 676732482, 676732618, 676732768, 676732988, 676733050, 676733248, 676733302, 676733582, 676733710, 676733992, 676734502,
676734568, 676734792, 676734976, 676735268, 676735502, 676735516, 676735528, 676735574, 676735624, 676735794, 676735796, 676735798, 676737212, 676737352, 676737474, 676737600, 676737676, 676737678, 676737766, 676737778, 676737786, 676737788, 676737836, 676738280, 676738674,
676738800, 676739176, 676739178, 676739196, 676739496, 676739546, 676739630, 676740438, 676740512, 676740554, 676740676, 676740922, 676741358, 676741664, 676742096, 676742104, 676742194, 676742400, 676742768, 676742988, 676743018, 676743066, 676743088, 676743160, 676743272,
676743890, 676744006, 676744052, 676744250, 676744268, 676744342, 676744682, 676744854, 676745012, 676745408, 676745410, 676745630, 676745716, 676745834, 676745996, 676746024, 676746054, 676746058, 676746124, 676746536, 676746562, 676746660, 676746668, 676746690, 676746770,
676746796, 676746984, 676747016, 676747020, 676748094, 676748246, 676748312, 676748314, 676748378, 676748380, 676748710, 676748814, 676748974, 676749484, 676749770, 676749772, 676749902, 676750292, 676750340, 676750588, 676750672, 676751074, 676751326, 676751360, 676751750,
676751932, 676752084, 676752094, 676752148, 676752342, 676752344, 676752354, 676752558, 676752748, 676752832, 676752850, 676752874, 676752922, 676753274, 676753358, 676753786, 676753822, 676754162, 676754238, 676754696, 676754758, 676754804, 676754816, 676755244, 676755282,
676755328, 676755572, 676755800, 676755866, 676755912, 676755970, 676756224, 676756492, 676757528, 676757986, 676758136, 676758246, 676758386, 676758428, 676758540, 676759074, 676759080, 676759300, 676759390, 676759436, 676759610, 676759650, 676759680, 676759798, 676759860,
676759908, 676760034, 676760190, 676760530, 676760600, 676760602, 676760616, 676760768, 676760816, 676760820, 676760886, 676761412, 676761446, 676761460, 676761482, 676761960, 676762204, 676762316, 676762318, 676763222, 676763430, 676763550, 676763630, 676763640, 676763706,
676763932, 676764884, 676764896, 676764914, 676765110, 676765112, 676765220, 676765222, 676766076, 676766192, 676766336, 676766640, 676766812, 676767484, 676767492, 676767690, 676769336, 676769338, 676769366, 676769596, 676769616, 676770576, 676770578, 676770642, 676771774,
676771908, 676772174, 676772270, 676772800, 676772824, 676772826, 676773162, 676773256, 676773258, 676773408, 676773962, 676774042, 676774084, 676774392, 676774598, 676774600, 676775170, 676775372, 676775708, 676775836, 676776046, 676776090, 676776094, 676776706, 676777144,
676777196, 676777558, 676778752, 676779882, 676780010, 676780690, 676780744, 676780800, 676780928, 676780932, 676780988, 676781010, 676781042, 676781320, 676781356, 676781404, 676782066, 676782256, 676782694, 676783148, 676783160, 676783398, 676784010, 676784108, 676784150,
676784404, 676784414, 676784738, 676785422, 676785522, 676785554, 676785580, 676785740, 676785786, 676785972, 676786070, 676786072, 676786088, 676786174, 676786308, 676786310, 676786386, 676787970, 676788198, 676788344, 676788882, 676789000, 676789042, 676789084, 676789106,
676789376, 676789736, 676789790, 676789898, 676790134, 676790164, 676790832, 676791016, 676791056, 676791644, 676792098, 676792558, 676792930, 676792934, 676793390, 676794188, 676794220, 676794482, 676794532
